Nucleotide-sugar metabolism in Liquorilactobacillus oeni DSM 19972

Class: Carbohydrate metabolism. Proteins placed by automatic annotation (unreviewed entries).

Member: UTP--glucose-1-phosphate uridylyltransferase (EC 2.7.7.9). Genes: FD46_GL000326 (A0A0R1MLB1)
  alpha-D-glucose 1-phosphate + UTP + H(+) = UDP-alpha-D-glucose + diphosphate [RHEA:19889]
